Lysine biosynthesis in Thermofilum adornatum 1910b

Genome GCF_000446015.1 (Crenarchaeota); 2 of 12 orthologous groups present.

- DapA, 4-hydroxy-tetrahydrodipicolinate synthase (COG0329; EC 4.3.3.7): N186_RS00175 (WP_020961733.1, 301 aa), N186_RS06735 (WP_020963034.1, 298 aa)
- Saccharopine reductase, EC 1.5.1.10 (COG1748): N186_RS06945 (WP_020963076.1, 404 aa)
Not found in this genome: MetL1 (COG0527), Asd (COG0136), DapB (COG0289), DapD (COG2171), AbgB (COG1473), DapF (COG0253), LysA (COG0019), ARO8 (COG1167), LysX (COG0189), Lys2b (COG3320)
